Valine, leucine, and isoleucine metabolism in Paeniclostridium sordellii UMC4404
Subsystem of AGORA2 Paeniclostridium sordellii UMC4404, a genome-scale metabolic model of Paeniclostridium sordellii UMC4404, version 2.01. It holds 17 reactions and 3 genes.
Reactions are grouped by the subsystem they have in other AGORA2 strains.

- 2 isobutyryl-CoA(4-) + O2 => 2 2-Methylprop-2-enoyl-CoA + 2 H2O in the cytoplasm. acyl-CoA dehydrogenase (Isobutiryl-CoA) (EC 1.3.8.1), encoded by Paeniclostridium_sordellii_UMC4404__.RAST.CDS.3041. MetaNetX MNXR428.
- (R)-2,3-Dihydroxy-3-methylbutanoate => 3-methyl-2-oxobutanoate + H2O in the cytoplasm. dihydroxy-acid dehydratase (2,3-dihydroxy-3-methylbutanoate) (EC 4.2.1.9), encoded by Paeniclostridium_sordellii_UMC4404__.RAST.CDS.1926. MetaNetX MNXR68691.
- 2-Oxoglutarate + L-valine <=> 3-methyl-2-oxobutanoate + L-glutamate in the cytoplasm. Valine Transaminase (EC 2.6.1.42, 2.6.1.6), encoded by Paeniclostridium_sordellii_UMC4404__.RAST.CDS.1704. KEGG R01214; MetaNetX MNXR96230.
- 2-Oxoglutarate + L-isoleucine <=> 3-methyl-2-oxopentanoate + L-glutamate in the cytoplasm. Isoleucine Transaminase (EC 2.6.1.42), encoded by Paeniclostridium_sordellii_UMC4404__.RAST.CDS.1704. Rhea 24804; KEGG R02199; MetaNetX MNXR96228.
- 3-methyl-2-oxopentanoate + CoA + NAD+ => 2-methylbutanoyl-CoA(4-) + CO2 + NADH in the cytoplasm. 2-oxoisovalerate dehydrogenase (acylating; 3-methyl-2-oxopentanoate) (EC 1.2.1.25), no gene assigned. MetaNetX MNXR79602.
- 2-methylbutanoyl-CoA(4-) + FAD <=> 2-methylcrotonoyl-CoA(4-) + FADH2 in the cytoplasm. (S)-2-methylbutanoyl-coa[c]:acceptor 2,3-oxidoreductase (EC 1.3.8.1, 1.3.8.7, 1.3.99.12), no gene assigned. MetaNetX MNXR81481.
- 2 2-methylbutanoyl-CoA(4-) + O2 => 2 2-methylcrotonoyl-CoA(4-) + 2 H2O in the cytoplasm. (S)-2-methylbutanoyl-CoA:oxygen 2,3-oxidoreductase (EC 1.3.8.1), encoded by Paeniclostridium_sordellii_UMC4404__.RAST.CDS.3041. MetaNetX MNXR79601.
- 2-Oxoglutarate + L-leucine <=> 4-methyl-2-oxopentanoate + L-glutamate in the cytoplasm. Leucine Transaminase (EC 2.6.1.42, 2.6.1.6, 2.6.1.67), encoded by Paeniclostridium_sordellii_UMC4404__.RAST.CDS.1704. Rhea 18324; KEGG R01090; MetaNetX MNXR96229.
- 4-methyl-2-oxopentanoate + CoA + NAD+ <=> CO2 + Isovaleryl-CoA + NADH in the cytoplasm. 2-oxoisovalerate dehydrogenase (acylating; 4-methyl-2-oxopentaoate) (EC 1.2.1.25), no gene assigned. MetaNetX MNXR3955.
- FAD + Isovaleryl-CoA <=> 3-methylbut-2-enoyl-CoA(4-) + FADH2 in the cytoplasm. 3-Methylbutanoyl-CoA:(acceptor) 2,3-oxidoreductase (EC 1.3.8.4), no gene assigned. MetaNetX MNXR81484.
- 3-methylbut-2-enoyl-CoA(4-) + ATP + Bicarbonate <=> trans-3-methylglutaconyl-CoA(5-) + ADP + H+ + phosphate in the cytoplasm. Methylcrotonyl-CoA carboxylase (EC 6.4.1.4), no gene assigned. MetaNetX MNXR3438.
- Hydroxymethylglutaryl-CoA <=> trans-3-methylglutaconyl-CoA(5-) + H2O in the cytoplasm. (S)-3-Hydroxy-3-methylglutaryl-CoA hydro-lyase (EC 4.2.1.18), no gene assigned. MetaNetX MNXR3519.
- (R)-2,3-Dihydroxy-3-methylpentanoate => 3-methyl-2-oxopentanoate + H2O in the cytoplasm. Dihydroxy-acid dehydratase (2,3-dihydroxy-3-methylpentanoate) (EC 4.2.1.9), encoded by Paeniclostridium_sordellii_UMC4404__.RAST.CDS.1926. MetaNetX MNXR79704.
- 2 H2O + 3 L-leucine => CO2 + 2 Isocaproate + Isovalerate, 3-Methylbutanoate + 3 Ammonium in the cytoplasm. Leucine oxidation by gut bacteria, no gene assigned.
- 2-methylacetoacetyl-CoA(4-) + CoA => Acetyl-CoA + Propanoyl-CoA in the cytoplasm. 2-Methylacetyl-CoA thiolase (EC 2.3.1.16), no gene assigned. MetaNetX MNXR342.
- Acetoacetate + Succinyl-CoA <=> Acetoacetyl-CoA + Succinate in the cytoplasm. 3-oxoacid CoA-transferase (Succinyl-CoA: acetoacetate) (EC 2.8.3.5), no gene assigned. MetaNetX MNXR3946.
- 4 H2O + 5 L-valine => CO2 + H+ + 6 Isobutyrate, 2-Methylpropanoate + 5 Ammonium in the cytoplasm. Valine oxidation by gut bacteria, no gene assigned.

Genes: Paeniclostridium_sordellii_UMC4404__.RAST.CDS.3041, Paeniclostridium_sordellii_UMC4404__.RAST.CDS.1926, Paeniclostridium_sordellii_UMC4404__.RAST.CDS.1704